One subsystem of EMBL GEMs Niastella yeongjuensis DSM 17621, a genome-scale metabolic model of Niastella yeongjuensis DSM 17621: 11 reactions and 9 genes.
The model file names no subsystems; reactions are grouped by the subsystem or pathway that their identifiers have in BiGG, VMH, KEGG or MetaCyc, so a group may be only a fragment of its pathway.

- Agmatine + H2O -> H+ + Ammonium + N-Carbamoylputrescine in the cytosol. Agmatine deaminase (EC 3.5.3.12), encoded by WP_081203467.1.
- 2 H+ + 2 H2O + N-Carbamoylputrescine -> Bicarbonate + Ammonium + Putrescine in the cytosol. N-carbamoylputrescine amidohydrolase, encoded by WP_081203468.1.
- Allantoin + H2O -> Allantoate + H+ in the cytosol. Allantoinase (EC 3.5.2.5), encoded by WP_081197167.1 or WP_081198192.1 or WP_081202044.1.
- CO2 + 5,10-Methylenetetrahydrofolate + NADH + Ammonium -> Glycine + NAD+ + 5,6,7,8-Tetrahydrofolate in the cytosol. GLYCL 2 (EC 2.1.2.10), encoded by WP_081198857.1.
- CO2 + H2O <-> Carbonic acid in the cytosol. Carboxylic acid dissociation, encoded by WP_081197370.1.
- Ubiquinol-8 [cytosol] + Nitrate [periplasm] -> Ubiquinone-8 [cytosol] + H2O [periplasm] + Nitrite [periplasm]. Nitrate reductase (Ubiquinol-8), no gene assigned.
- 3 Ubiquinol-8 [cytosol] + 2 H+ [periplasm] + Nitrite [periplasm] -> 3 Ubiquinone-8 [cytosol] + 2 H2O [periplasm] + Ammonium [periplasm]. Nitrite Reductase (Ubiquinole-8, periplasm), no gene assigned.
- NADH + 2 Nitric oxide + 2 O2 -> H+ + NAD+ + 2 Nitrate in the cytosol. Nitric oxide dioxygenase (EC 1.14.12.17), encoded by WP_081204629.1.
- 2 H+ + Nitrate + 2 Reduced ferredoxin -> H2O + Nitrite + 2 Oxidized ferredoxin in the cytosol. Ferredoxin-nitrate reductase (EC 1.7.7.2), encoded by WP_081201514.1.
- NADPH + 2 Nitric oxide + 2 O2 -> H+ + NADP+ + 2 Nitrate in the cytosol. Nitric oxide dioxygenase (EC 1.14.12.17), encoded by WP_081204629.1.
- 2 H+ + H2O + (-)-Ureidoglycolate -> CO2 + Glyoxylate + 2 Ammonium in the cytosol. Ureidoglycolate hydrolase (EC 3.5.3.19), no gene assigned.

Genes: WP_081203467.1, WP_081197167.1, WP_081198192.1, WP_081202044.1, WP_081203468.1, WP_081198857.1, WP_081197370.1, WP_081201514.1, WP_081204629.1

Subsystem: Nitrogen metabolism